Organism: Lolium perenne
Source: MapMan bin assignment (PLAZA 5.0)

Genes assigned to this bin (5):
V3.Lp_chr2_0G2226, V3.Lp_chr4_0G24662, V3.Lp_chr4_0G24666, V3.Lp_chr7_0.1G10180, V3.Lp_chr7_0.1G2874

MapMan bin: Polyamine metabolism > polyamine degradation > FAD-dependent polyamine oxidase activities > cytosolic polyamine oxidase (PAO1)
Identifier: 8.5.2.1
Parent bin: Polyamine metabolism > polyamine degradation > FAD-dependent polyamine oxidase activities
